Aminoacyl-tRNA biosynthesis - Xanthomonas tesorieronis
KEGG pathway xts00970
Organism: Xanthomonas tesorieronis (Prokaryotes > Bacteria > other Gammaproteobacteria > Xanthomonas)
Projected from a reference pathway through KEGG orthologs, so not all of it need apply to this organism.
Only part of this genome's gene assignments is listed here.
Class: Genetic Information Processing > Translation

[Reactions]
* L-Tyrosine => L-Tyrosyl-tRNA(Tyr). ATP + L-Tyrosine + tRNA(Tyr) <=> AMP + Diphosphate + L-Tyrosyl-tRNA(Tyr) (R02918, EC 6.1.1.1). Catalysed by tyrosyl-tRNA synthetase: tyrS (AB3X08_02440).
* L-Alanine => L-Alanyl-tRNA. ATP + L-Alanine + tRNA(Ala) <=> AMP + Diphosphate + L-Alanyl-tRNA (R03038, EC 6.1.1.7). Catalysed by alanyl-tRNA synthetase: alaS (AB3X08_12530).
* L-Arginine => L-Arginyl-tRNA(Arg). ATP + L-Arginine + tRNA(Arg) <=> AMP + Diphosphate + L-Arginyl-tRNA(Arg) (R03646, EC 6.1.1.19). Catalysed by arginyl-tRNA synthetase: argS (AB3X08_02380).
* L-Asparagine => L-Asparaginyl-tRNA(Asn). ATP + L-Asparagine + tRNA(Asn) <=> AMP + Diphosphate + L-Asparaginyl-tRNA(Asn) (R03648, EC 6.1.1.22). Catalysed by asparaginyl-tRNA synthetase: asnS (AB3X08_10185).
* L-Cysteine => L-Cysteinyl-tRNA(Cys). ATP + L-Cysteine + tRNA(Cys) <=> AMP + Diphosphate + L-Cysteinyl-tRNA(Cys) (R03650, EC 6.1.1.16). Catalysed by cysteinyl-tRNA synthetase: cysS (AB3X08_13465).
* Glycine => Glycyl-tRNA(Gly). ATP + Glycine + tRNA(Gly) <=> AMP + Diphosphate + Glycyl-tRNA(Gly) (R03654, EC 6.1.1.14). Catalysed by glycyl-tRNA synthetase alpha chain: glyQ (AB3X08_22390); glycyl-tRNA synthetase beta chain: glyS (AB3X08_22395).
* L-Histidine => L-Histidyl-tRNA(His). ATP + L-Histidine + tRNA(His) <=> AMP + Diphosphate + L-Histidyl-tRNA(His) (R03655, EC 6.1.1.21). Catalysed by histidyl-tRNA synthetase: hisS (AB3X08_12130).
* L-Isoleucine => L-Isoleucyl-tRNA(Ile). ATP + L-Isoleucine + tRNA(Ile) <=> AMP + Diphosphate + L-Isoleucyl-tRNA(Ile) (R03656, EC 6.1.1.5). Catalysed by isoleucyl-tRNA synthetase: ileS (AB3X08_15475).
* L-Leucine => L-Leucyl-tRNA. ATP + L-Leucine + tRNA(Leu) <=> AMP + Diphosphate + L-Leucyl-tRNA (R03657, EC 6.1.1.4). Catalysed by leucyl-tRNA synthetase: leuS (AB3X08_14490).
* L-Lysine => L-Lysyl-tRNA. ATP + L-Lysine + tRNA(Lys) <=> AMP + Diphosphate + L-Lysyl-tRNA (R03658, EC 6.1.1.6). Catalysed by lysyl-tRNA synthetase, class II: lysS (AB3X08_11845).
* L-Methionine => L-Methionyl-tRNA. ATP + L-Methionine + tRNA(Met) <=> AMP + Diphosphate + L-Methionyl-tRNA (R03659, EC 6.1.1.10). Catalysed by methionyl-tRNA synthetase: metG (AB3X08_14560).
* L-Methionyl-tRNA + 10-Formyltetrahydrofolate <=> Tetrahydrofolate + N-Formylmethionyl-tRNA (R03940, EC 2.1.2.9). Catalysed by methionyl-tRNA formyltransferase: fmt (AB3X08_02985).
* L-Phenylalanine => L-Phenylalanyl-tRNA(Phe). ATP + L-Phenylalanine + tRNA(Phe) <=> AMP + Diphosphate + L-Phenylalanyl-tRNA(Phe) (R03660, EC 6.1.1.20). Catalysed by phenylalanyl-tRNA synthetase alpha chain: pheS (AB3X08_09205); phenylalanyl-tRNA synthetase beta chain: pheT (AB3X08_09210).
* L-Serine => L-Seryl-tRNA(Ser). ATP + L-Serine + tRNA(Ser) <=> AMP + Diphosphate + L-Seryl-tRNA(Ser) (R03662, EC 6.1.1.11). Catalysed by seryl-tRNA synthetase: serS (AB3X08_10415).
* L-Threonine => L-Threonyl-tRNA(Thr). ATP + L-Threonine + tRNA(Thr) <=> AMP + Diphosphate + L-Threonyl-tRNA(Thr) (R03663, EC 6.1.1.3). Catalysed by threonyl-tRNA synthetase: thrS (AB3X08_09185).
* L-Aspartate => L-Aspartyl-tRNA(Asp). tRNA(Asp) + L-Aspartate + ATP <=> L-Aspartyl-tRNA(Asp) + Diphosphate + AMP (R05577, EC 6.1.1.12). Catalysed by aspartyl-tRNA synthetase: aspS (AB3X08_06050).
* L-Glutamate => L-Glutamyl-tRNA(Glu). tRNA(Glu) + L-Glutamate + ATP <=> L-Glutamyl-tRNA(Glu) + Diphosphate + AMP (R05578, EC 6.1.1.17). Catalysed by glutamyl-tRNA synthetase: gltX (AB3X08_07775).
* L-Serine => L-Seryl-tRNA(Sec). ATP + L-Serine + tRNA(Sec) <=> AMP + Diphosphate + L-Seryl-tRNA(Sec) (R08218, EC 6.1.1.11). Catalysed by seryl-tRNA synthetase: serS.

[Other genes on the map]
* AB3X08_10825: tRNA-Glu [K14224]
